A KEGG organism pathway
Organism: Aristolochia californica (Eukaryotes > Plants > other Core angiosperms > Birthwort family)
The steps and any description are KEGG's general ones. This genome's genes are matched to them by orthology.
Only part of this genome's gene assignments is listed here.

Reaction sequence 1 (genes listed for only part of it):
1. Palmitoyl-CoA => 3-Dehydrosphinganine. Palmitoyl-CoA + L-Serine <=> 3-Dehydrosphinganine + CoA + CO2 (R01281, EC 2.3.1.50). Catalysed by serine palmitoyltransferase: 137945675, 137949922.
2. 3-Dehydrosphinganine => Sphinganine. Sphinganine + NADP+ <=> 3-Dehydrosphinganine + NADPH + H+ (R02978, EC 1.1.1.102). Catalysed by 3-dehydrosphinganine reductase: 137959924.
3. Sphinganine => Dihydroceramide. Reaction R06517.
4. Dihydroceramide => N-Acylsphingosine. Dihydroceramide + 2 Ferrocytochrome b5 + Oxygen + 2 H+ <=> N-Acylsphingosine + 2 Ferricytochrome b5 + 2 H2O (R06519, EC 1.14.19.17). Catalysed by sphingolipid 4-desaturase/C4-monooxygenase: 137939418.
5. N-Acylsphingosine => Sphingosine. N-Acylsphingosine + H2O <=> Fatty acid + Sphingosine (R01494, EC 3.5.1.23). Catalysed by neutral ceramidase: 137966172.

Further reactions:
* Sphingosine 1-phosphate => Ethanolamine phosphate. Sphingosine 1-phosphate <=> Ethanolamine phosphate + Hexadecenal (R06516, EC 4.1.2.27). Catalysed by sphinganine-1-phosphate aldolase: 137952606.
* Dihydroceramide => Sphinganine. Dihydroceramide + H2O <=> Fatty acid + Sphinganine (R06518, EC 3.5.1.23). Catalysed by dihydroceramidase: 137958671; neutral ceramidase: 137966172.
* Sphinganine 1-phosphate => Ethanolamine phosphate. Sphinganine 1-phosphate <=> Ethanolamine phosphate + Hexadecanal (R02464, EC 4.1.2.27). Catalysed by sphinganine-1-phosphate aldolase: 137952606.
* Phytoceramide => Phytosphingosine. Phytoceramide + H2O <=> Fatty acid + Phytosphingosine (R06528, EC 3.5.1.23). Catalysed by neutral ceramidase: 137966172.
* N-Acylsphingosine => Ceramide 1-phosphate. ATP + N-Acylsphingosine <=> ADP + Ceramide 1-phosphate (R01495, EC 2.7.1.138). Catalysed by ceramide kinase: 137934449.
* Digalactosylceramide => Galactosylceramide. Digalactosylceramide + H2O <=> Galactosylceramide + D-Galactose (R04019, EC 3.2.1.22). Catalysed by alpha-galactosidase: 137938969, 137965687.
* Glucosylceramide => N-Acylsphingosine. Glucosylceramide + H2O <=> D-Glucose + N-Acylsphingosine (R01498, EC 3.2.1.45). Catalysed by non-lysosomal glucosylceramidase: 137945496, 137949997.
* Lactosylceramide => Glucosylceramide. Lactosylceramide + H2O <=> Glucosylceramide + D-Galactose (R03355, EC 3.2.1.23). Catalysed by beta-galactosidase: 137945252; beta-galactosidase: 137945521.
* alpha-D-Galactosyl-(1->4)-beta-D-galactosyl-(1->4)-beta-D-glucosyl-(1<->1)-ceramide => Lactosylceramide. alpha-D-Galactosyl-(1->4)-beta-D-galactosyl-(1->4)-beta-D-glucosyl-(1<->1)-ceramide + H2O <=> D-Galactose + Lactosylceramide (R03618, EC 3.2.1.22). Catalysed by alpha-galactosidase: 137938969, 137965687.
* D-Galactosyl-N-acetyl-D-galactosaminyl-(N-acetylneuraminyl)-D-galactosyl-D-glucosylceramide => N-Acetyl-D-galactosaminyl-(N-acetylneuraminyl)-D-galactosyl-D-glucosylceramide. D-Galactosyl-N-acetyl-D-galactosaminyl-(N-acetylneuraminyl)-D-galactosyl-D-glucosylceramide + H2O <=> N-Acetyl-D-galactosaminyl-(N-acetylneuraminyl)-D-galactosyl-D-glucosylceramide + D-Galactose (R04633, EC 3.2.1.23). Catalysed by beta-galactosidase: 137945521.
* GA1 => GA2. GA1 + H2O <=> GA2 + D-Galactose (R05112, EC 3.2.1.23). Catalysed by beta-galactosidase: 137945521.
* D-Glucosylsphingosine => Sphingosine. D-Glucosylsphingosine + H2O <=> D-Glucose + Sphingosine (R13178, EC 3.2.1.45). Catalysed by non-lysosomal glucosylceramidase: 137945496, 137949997.

Other genes on the map:
* 137952910: uncharacterized protein [K12382]

Name of this pathway: Sphingolipid metabolism - Aristolochia californica
KEGG pathway acak00600
Class: Metabolism > Lipid metabolism

Modules complete in this genome:
* Sphingosine biosynthesis (M00099)
* Ceramide biosynthesis (M00094)
